# Phenylalanine metabolism - Tunturiibacter psychrotolerans
KEGG pathway tpsc00360
Organism: Tunturiibacter psychrotolerans (Prokaryotes > Bacteria > Acidobacteriota > Tunturiibacter)
Derived from the reference map by orthology, which does not show that the pathway is active here.
Only part of this genome's gene assignments is listed here.
Class: Metabolism > Amino acid metabolism

Reactions:
L-Phenylalanine => 2-Phenylacetamide. L-Phenylalanine + Oxygen <=> 2-Phenylacetamide + CO2 (R00698, EC 1.11.1.21). Catalysed by catalase-peroxidase: katG (RBB77_17720).
Phenethylamine <=> Phenylacetaldehyde. Phenethylamine + Oxygen + H2O <=> Phenylacetaldehyde + Ammonia + Hydrogen peroxide (R02613, EC 1.4.3.4). Catalysed by monoamine oxidase: RBB77_18610.
